Organism: Actinomadura montaniterrae. Proteins placed by automatic annotation (unreviewed entries).

Sub-pathway: pyridoxal 5'-phosphate from pyridoxine 5'-phosphate
Step 1 of 1: pyridoxal 5'-phosphate synthase (EC 1.4.3.5). Genes: pdxH (F9B16_23195, A0A6L3VVF4)
  pyridoxine 5'-phosphate + O2 = pyridoxal 5'-phosphate + H2O2 [RHEA:15149]
  pyridoxamine 5'-phosphate + O2 + H2O = pyridoxal 5'-phosphate + H2O2 + NH4(+) [RHEA:15817]

Pathway: pyridoxal 5'-phosphate salvage (cofactor metabolism) in Actinomadura montaniterrae.
